# Cytoskeleton organisation > actin and tubulin folding > CCT chaperonin folding complex > subunit theta (CCT8)

Organism: Spirodela polyrhiza
Source: MapMan bin assignment (MapMan store resource 545)

Genes assigned to this bin (1):
- spipo3g0084700

Identifier: 20.3.1.8
Parent bin: Cytoskeleton organisation > actin and tubulin folding > CCT chaperonin folding complex
